Basal transcription factors - Ovis aries (sheep)
KEGG pathway oas03022
Organism: Ovis aries (sheep) (Eukaryotes > Animals > Mammals > Artiodactyla)
The steps and any description are KEGG's general ones. This genome's genes are matched to them by orthology.
Class: Genetic Information Processing > Transcription

Genes:
* CDK7 (101119934): cyclin-dependent kinase 7 isoform X2 [K02202; EC 2.7.11.22, 2.7.11.23]
* TBP (100144760): transcription initiation factor TFIID TATA-box-binding protein [K03120]
* TBPL1 (101107201): transcription initiation factor TFIID TATA-box-binding protein [K03120]
* 101108205: transcription initiation factor TFIID TATA-box-binding protein [K03120]
* TBPL2 (101113500): transcription initiation factor TFIID TATA-box-binding protein [K03120]
* GTF2I (101113297): transcription initiation factor TFII-I [K03121]
* GTF2A1 (100568291): transcription initiation factor TFIIA large subunit [K03122]
* GTF2A1L (101105897): transcription initiation factor TFIIA large subunit [K03122]
* GTF2A2 (101114960): transcription initiation factor TFIIA small subunit [K03123]
* 114110262: transcription initiation factor TFIIA small subunit [K03123]
* GTF2B (101119003): transcription initiation factor TFIIB [K03124]
* TAF1 (101123273): transcription initiation factor TFIID subunit 1 isoform X1 [K03125; EC 2.3.1.48, 2.7.11.1]
* TAF12 (101101958): transcription initiation factor TFIID subunit 12 [K03126]
* 114118261: transcription initiation factor TFIID subunit 12 [K03126]
* TAF13 (101102102): transcription initiation factor TFIID subunit 13 [K03127]
* TAF2 (101116155): transcription initiation factor TFIID subunit 2 [K03128]
* TAF4B (101117382): transcription initiation factor TFIID subunit 4 [K03129]
* TAF4 (101122456): transcription initiation factor TFIID subunit 4 [K03129]
* TAF6L (101112524): transcription initiation factor TFIID subunit 6 [K03131]
* TAF6 (101123178): transcription initiation factor TFIID subunit 6 [K03131]
* TAF7 (101104487): transcription initiation factor TFIID subunit 7 [K03132]
* TAF7L (101105219): transcription initiation factor TFIID subunit 7 [K03132]
* TAF9B (101117906): transcription initiation factor TFIID subunit 9B [K03133]
* TAF10 (101110174): transcription initiation factor TFIID subunit 10 [K03134]
* 101104431: transcription initiation factor TFIID subunit 11 [K03135]
* TAF11 (101120963): transcription initiation factor TFIID subunit 11 [K03135]
* GTF2E1 (101109136): transcription initiation factor TFIIE subunit alpha [K03136]
* GTF2E2 (101105304): transcription initiation factor TFIIE subunit beta [K03137]
* GTF2F1 (101106073): transcription initiation factor TFIIF subunit alpha [K03138]
* 101102188: transcription initiation factor TFIIF subunit beta [K03139; EC 5.6.2.-]
* GTF2F2 (101110854): transcription initiation factor TFIIF subunit beta [K03139; EC 5.6.2.-]
* GTF2H1 (101119683): transcription initiation factor TFIIH subunit 1 [K03141]
* 101118051: transcription initiation factor TFIIH subunit 2 [K03142]
* GTF2H3 (101116678): transcription initiation factor TFIIH subunit 3 [K03143]
* GTF2H4 (101102343): transcription initiation factor TFIIH subunit 4 [K03144]
* CCNH (101104905): cyclin H [K06634]
* MNAT1 (101104405): CDK-activating kinase assembly factor MAT1 [K10842]
* ERCC3 (101110119): general transcription and DNA repair factor IIH helicase subunit XPB isoform X1 [K10843; EC 5.6.2.4]
* ERCC2 (101116341): general transcription and DNA repair factor IIH helicase subunit XPD isoform X1 [K10844; EC 5.6.2.3]
* GTF2H5 (101108496): TFIIH basal transcription factor complex TTD-A subunit [K10845]
* 101118972: transcription initiation factor TFIID subunit 9 [K14535]
* TAF9 (101119251): transcription initiation factor TFIID subunit 9 [K14535]
* TAF8 (101109836): transcription initiation factor TFIID subunit 8 [K14649]
* TAF3 (101115725): transcription initiation factor TFIID subunit 3 [K14650]
* TAF15 (101111819): transcription initiation factor TFIID subunit 15 [K14651]
